Lysine metabolism in Franconibacter pulveris DSM 19144
Subsystem of EMBL GEMs Franconibacter pulveris DSM 19144, a genome-scale metabolic model of Franconibacter pulveris DSM 19144. It holds 6 reactions and 5 genes.
The model file names no subsystems; reactions are grouped by the subsystem or pathway that their identifiers have in BiGG, VMH, KEGG or MetaCyc, so a group may be only a fragment of its pathway.

- L-Lysine + O2 → CO2 + H+ + H2O + 5-Aminopentanamide in the cytosol. Lysine oxygenase (EC 1.13.12.2), no gene assigned.
- H2O + 5-Aminopentanamide → 5-Aminopentanoate + Ammonia in the cytosol. APENTAMAH (EC 3.5.1.30), encoded by WP_024560382.1.
- 2-Oxoglutarate + 5-Aminopentanoate ⇌ L-Glutamate + 5-Oxopentanoate in the cytosol. 5-aminopentanoate:2-oxoglutarate aminotransferase (EC 2.6.1.48), encoded by WP_024561112.1.
- H2O + Nicotinamide adenine dinucleotide + 5-Oxopentanoate → 2 H+ + Nicotinamide adenine dinucleotide - reduced + Glutarate in the cytosol. Glutarate-semialdehyde:NAD+ oxidoreductase (EC 1.2.1.20), encoded by WP_024560078.1 or WP_073859839.1.
- ATP + Coenzyme A + Glutarate → ADP + Phosphate + Glutaryl-CoA in the cytosol. Glutaryl-CoA synthetase (EC 6.2.1.6), encoded by WP_024552427.1.
- Flavin adenine dinucleotide oxidized + H+ + Glutaryl-CoA → Crotonoyl-CoA + CO2 + Flavin adenine dinucleotide reduced in the cytosol. Glutaryl-CoA dehydrogenase (citosol) (EC 1.3.99.7), no gene assigned.